AMP biosynthesis via de novo pathway in Massilia cellulosiltytica

Class: Purine metabolism. Proteins placed by automatic annotation (unreviewed entries).

Sub-pathway: AMP from IMP
Step 1 of 2: adenylosuccinate synthase (EC 6.3.4.4). Genes: purA (GPY61_21875, A0A7X3K933)
  IMP + L-aspartate + GTP = N(6)-(1,2-dicarboxyethyl)-AMP + GDP + phosphate + 2 H(+) [RHEA:15753]
Step 2 of 2: adenylosuccinate lyase (EC 4.3.2.2). Genes: purB (GPY61_29905, A0A7X3G7K3)
  N(6)-(1,2-dicarboxyethyl)-AMP = fumarate + AMP [RHEA:16853]
  (2S)-2-[5-amino-1-(5-phospho-beta-D-ribosyl)imidazole-4-carboxamido]succinate = 5-amino-1-(5-phospho-beta-D-ribosyl)imidazole-4-carboxamide + fumarate [RHEA:23920]
